glysoja_011185 targets
Glycine soja, PlantRegMap

Method: promoter scan with the factor's binding motif, no further support

Genes with the motif in their promoter (627):
glysoja_029937 glysoja_045553 glysoja_049802 glysoja_027042 glysoja_014621 glysoja_003904 glysoja_032048 glysoja_002497 glysoja_042846 glysoja_016927 glysoja_021552 glysoja_035375 glysoja_019067 glysoja_028088 glysoja_032045 glysoja_002817 glysoja_009897 glysoja_011556 glysoja_015640 glysoja_039647 glysoja_010039 glysoja_026765 glysoja_017602 glysoja_013927 glysoja_001921
glysoja_030042 glysoja_042888 glysoja_050155 glysoja_048592 glysoja_024521 glysoja_003165 glysoja_024296 glysoja_008861 glysoja_000392 glysoja_038636 glysoja_023938 glysoja_040753 glysoja_047159 glysoja_008864 glysoja_014643 glysoja_031775 glysoja_000081 glysoja_003205 glysoja_036748 glysoja_026526 glysoja_036118 glysoja_004812 glysoja_006906 glysoja_025749 glysoja_032063
glysoja_031927 glysoja_010815 glysoja_035005 glysoja_040865 glysoja_025667 glysoja_010484 glysoja_019542 glysoja_014701 glysoja_006066 glysoja_005769 glysoja_029426 glysoja_045637 glysoja_005977 glysoja_023205 glysoja_001504 glysoja_013817 glysoja_041620 glysoja_016559 glysoja_009957 glysoja_046247 glysoja_048858 glysoja_005664 glysoja_036306 glysoja_026555 glysoja_039236
glysoja_005908 glysoja_024752 glysoja_025265 glysoja_025339 glysoja_025222 glysoja_023294 glysoja_047900 glysoja_028433 glysoja_007638 glysoja_041712 glysoja_002254 glysoja_018397 glysoja_026077 glysoja_001908 glysoja_013743 glysoja_031792 glysoja_049162 glysoja_004777 glysoja_028966 glysoja_034620 glysoja_024542 glysoja_039434 glysoja_039949 glysoja_039287 glysoja_049257
glysoja_009865 glysoja_022687 glysoja_027072 glysoja_019686 glysoja_020680 glysoja_017556 glysoja_021822 glysoja_017073 glysoja_009405 glysoja_015049 glysoja_011978 glysoja_000053 glysoja_001860 glysoja_016789 glysoja_029123 glysoja_013326 glysoja_029030 glysoja_029622 glysoja_031261 glysoja_012963 glysoja_008380 glysoja_028869 glysoja_023345 glysoja_042629 glysoja_049256
glysoja_032361 glysoja_017560 glysoja_033905 glysoja_038712 glysoja_007261 glysoja_037294 glysoja_044719 glysoja_034905 glysoja_048186 glysoja_035317 glysoja_033616 glysoja_002285 glysoja_023616 glysoja_014208 glysoja_032972 glysoja_002489 glysoja_042332 glysoja_026971 glysoja_025190 glysoja_037699 glysoja_001717 glysoja_028132 glysoja_033875 glysoja_027729 glysoja_017134
glysoja_018033 glysoja_031181 glysoja_049768 glysoja_000920 glysoja_009245 glysoja_000725 glysoja_005741 glysoja_041822 glysoja_047916 glysoja_039106 glysoja_012506 glysoja_037702 glysoja_039270 glysoja_036187 glysoja_031498 glysoja_031388 glysoja_017598 glysoja_032140 glysoja_040377 glysoja_029864 glysoja_011419 glysoja_031750 glysoja_048224 glysoja_029569 glysoja_019841
glysoja_015353 glysoja_044146 glysoja_001351 glysoja_000951 glysoja_050200 glysoja_023131 glysoja_043541 glysoja_040391 glysoja_019319 glysoja_016915 glysoja_003924 glysoja_014488 glysoja_023455 glysoja_040864 glysoja_012339 glysoja_007845 glysoja_003672 glysoja_045079 glysoja_002300 glysoja_014494 glysoja_036944 glysoja_026657 glysoja_006899 glysoja_004006 glysoja_004171
glysoja_020736 glysoja_037934 glysoja_014993 glysoja_017141 glysoja_019211 glysoja_036271 glysoja_037902 glysoja_012897 glysoja_048565 glysoja_020550 glysoja_012186 glysoja_032942 glysoja_047230 glysoja_033730 glysoja_007732 glysoja_038709 glysoja_030785 glysoja_004763 glysoja_047581 glysoja_039101 glysoja_027404 glysoja_039154 glysoja_006183 glysoja_043654 glysoja_006138
glysoja_049836 glysoja_012808 glysoja_036198 glysoja_041334 glysoja_023439 glysoja_044588 glysoja_046264 glysoja_004787 glysoja_005016 glysoja_006633 glysoja_044404 glysoja_009586 glysoja_029893 glysoja_013888 glysoja_001124 glysoja_024564 glysoja_034189 glysoja_031434 glysoja_032761 glysoja_011406 glysoja_026693 glysoja_033497 glysoja_012599 glysoja_047801 glysoja_010337
glysoja_009632 glysoja_042932 glysoja_039435 glysoja_000414 glysoja_004037 glysoja_016024 glysoja_039255 glysoja_028683 glysoja_035576 glysoja_024015 glysoja_034124 glysoja_019422 glysoja_018448 glysoja_042601 glysoja_004138 glysoja_013841 glysoja_032035 glysoja_046550 glysoja_011939 glysoja_002609 glysoja_017662 glysoja_016606 glysoja_028407 glysoja_014280 glysoja_046856
glysoja_001361 glysoja_025908 glysoja_028276 glysoja_015285 glysoja_033623 glysoja_000455 glysoja_036390 glysoja_043491 glysoja_032125 glysoja_020453 glysoja_032208 glysoja_028288 glysoja_006049 glysoja_040736 glysoja_015529 glysoja_000281 glysoja_031882 glysoja_022632 glysoja_023136 glysoja_045943 glysoja_042128 glysoja_026569 glysoja_020337 glysoja_024049 glysoja_027459
glysoja_014029 glysoja_011647 glysoja_034681 glysoja_038545 glysoja_045501 glysoja_026729 glysoja_009860 glysoja_041980 glysoja_013014 glysoja_008608 glysoja_013721 glysoja_019047 glysoja_015400 glysoja_039525 glysoja_011655 glysoja_019234 glysoja_010441 glysoja_031373 glysoja_028333 glysoja_032038 glysoja_004233 glysoja_037387 glysoja_029213 glysoja_047608 glysoja_018178
glysoja_030695 glysoja_019317 glysoja_019378 glysoja_039798 glysoja_026315 glysoja_017562 glysoja_049694 glysoja_046307 glysoja_014076 glysoja_002099 glysoja_038362 glysoja_033207 glysoja_030017 glysoja_029316 glysoja_034666 glysoja_006372 glysoja_043996 glysoja_017148 glysoja_019915 glysoja_047856 glysoja_026003 glysoja_024828 glysoja_025778 glysoja_048123 glysoja_001917
glysoja_004187 glysoja_008601 glysoja_026044 glysoja_005613 glysoja_005864 glysoja_042855 glysoja_012207 glysoja_019905 glysoja_012798 glysoja_048585 glysoja_044938 glysoja_036813 glysoja_036205 glysoja_044047 glysoja_019886 glysoja_007904 glysoja_046313 glysoja_042759 glysoja_034983 glysoja_039250 glysoja_023468 glysoja_001859 glysoja_009563 glysoja_035029 glysoja_013787
glysoja_034194 glysoja_012422 glysoja_010594 glysoja_032671 glysoja_030592 glysoja_004752 glysoja_026308 glysoja_002636 glysoja_047842 glysoja_028649 glysoja_027594 glysoja_034513 glysoja_043073 glysoja_043842 glysoja_024808 glysoja_019978 glysoja_020608 glysoja_049255 glysoja_037991 glysoja_037867 glysoja_034118 glysoja_001999 glysoja_015276 glysoja_028431 glysoja_036676
glysoja_005233 glysoja_039695 glysoja_033858 glysoja_037130 glysoja_011561 glysoja_004327 glysoja_045737 glysoja_033959 glysoja_045930 glysoja_014672 glysoja_007256 glysoja_010172 glysoja_018576 glysoja_010412 glysoja_012239 glysoja_001576 glysoja_009854 glysoja_050148 glysoja_000055 glysoja_005158 glysoja_013712 glysoja_037385 glysoja_015989 glysoja_015260 glysoja_012912
glysoja_000544 glysoja_018878 glysoja_019068 glysoja_009509 glysoja_010320 glysoja_024312 glysoja_042939 glysoja_042960 glysoja_036554 glysoja_021365 glysoja_016248 glysoja_046099 glysoja_008152 glysoja_000841 glysoja_018927 glysoja_032594 glysoja_014496 glysoja_048411 glysoja_036842 glysoja_031306 glysoja_017151 glysoja_019892 glysoja_007067 glysoja_028720 glysoja_016787
glysoja_021106 glysoja_008382 glysoja_044783 glysoja_012294 glysoja_023777 glysoja_018568 glysoja_030658 glysoja_039278 glysoja_022655 glysoja_002711 glysoja_049673 glysoja_027588 glysoja_012730 glysoja_047844 glysoja_000772 glysoja_030260 glysoja_007216 glysoja_043047 glysoja_011547 glysoja_006167 glysoja_040026 glysoja_002844 glysoja_022838 glysoja_023281 glysoja_009559
glysoja_022097 glysoja_004242 glysoja_033446 glysoja_042538 glysoja_041310 glysoja_035991 glysoja_043947 glysoja_014673 glysoja_007745 glysoja_018404 glysoja_026830 glysoja_037208 glysoja_004020 glysoja_033468 glysoja_013697 glysoja_001724 glysoja_018288 glysoja_002018 glysoja_032869 glysoja_035127 glysoja_024935 glysoja_029436 glysoja_050267 glysoja_011069 glysoja_002358
glysoja_039219 glysoja_039877 glysoja_031791 glysoja_041114 glysoja_000001 glysoja_000307 glysoja_010849 glysoja_024316 glysoja_008939 glysoja_009560 glysoja_009665 glysoja_030778 glysoja_022608 glysoja_006671 glysoja_019314 glysoja_038670 glysoja_011316 glysoja_035462 glysoja_007374 glysoja_002061 glysoja_042344 glysoja_019593 glysoja_037742 glysoja_035207 glysoja_045712
glysoja_008585 glysoja_024995 glysoja_037704 glysoja_024043 glysoja_006047 glysoja_028578 glysoja_017393 glysoja_010973 glysoja_025684 glysoja_008940 glysoja_025159 glysoja_037326 glysoja_020190 glysoja_042975 glysoja_027155 glysoja_010193 glysoja_027832 glysoja_020415 glysoja_009628 glysoja_007988 glysoja_009752 glysoja_034468 glysoja_007290 glysoja_030655 glysoja_013247
glysoja_015899 glysoja_029697 glysoja_012701 glysoja_005113 glysoja_016230 glysoja_049784 glysoja_022620 glysoja_000402 glysoja_009003 glysoja_045646 glysoja_000600 glysoja_030138 glysoja_040711 glysoja_005959 glysoja_025696 glysoja_041951 glysoja_033195 glysoja_008399 glysoja_022723 glysoja_008310 glysoja_033874 glysoja_014318 glysoja_028296 glysoja_029562 glysoja_025666
glysoja_007214 glysoja_000296 glysoja_005674 glysoja_032469 glysoja_033341 glysoja_016695 glysoja_017072 glysoja_004518 glysoja_039944 glysoja_045130 glysoja_033229 glysoja_016868 glysoja_007223 glysoja_015120 glysoja_036859 glysoja_032071 glysoja_017872 glysoja_027942 glysoja_018514 glysoja_009330 glysoja_040121 glysoja_036643 glysoja_033291 glysoja_029832 glysoja_005347
glysoja_039561 glysoja_014894 glysoja_030063 glysoja_006382 glysoja_028350 glysoja_030913 glysoja_004888 glysoja_009076 glysoja_014947 glysoja_032215 glysoja_006060 glysoja_045835 glysoja_011051 glysoja_013998 glysoja_040792 glysoja_001113 glysoja_037002 glysoja_033008 glysoja_019782 glysoja_019383 glysoja_034774 glysoja_039634 glysoja_037193 glysoja_039474 glysoja_001413
glysoja_044213 glysoja_009335
